One subsystem of EMBL GEMs Jannaschia pohangensis DSM 19073, a genome-scale metabolic model of Jannaschia pohangensis DSM 19073: 3 reactions and 3 genes.
The model file names no subsystems; reactions are grouped by the subsystem or pathway that their identifiers have in BiGG, VMH, KEGG or MetaCyc, so a group may be only a fragment of its pathway.

1. Alcohol dehydrogenase  glycerol  NADP, EC 1.1.1.72
   D-Glyceraldehyde + H+ + NADPH -> Glycerol + NADP+  (cytosol)
   Genes: WP_092777615.1

2. Dihydroxyacetone kinase, EC 2.7.1.29
   ATP + Dihydroxyacetone -> ADP + Dihydroxyacetone phosphate + H+  (cytosol)
   Genes: WP_092781066.1

3. D-Glyceraldehyde dehydrogenase, EC 1.2.1.3
   D-Glyceraldehyde + H2O + NAD+ -> (R)-Glycerate + 2 H+ + NADH  (cytosol)
   Genes: WP_092779553.1

Genes: WP_092777615.1, WP_092781066.1, WP_092779553.1

Subsystem: Glycerolipid metabolism